Organism: Micromonospora marina. Proteins placed by automatic annotation (unreviewed entries).

Sub-pathway: iminoaspartate from L-aspartate (oxidase route)
Step 1 of 1: L-aspartate oxidase (EC 1.4.3.16). Genes: GA0070215_1157 (A0A1C4Z6L9)
  L-aspartate + O2 = iminosuccinate + H2O2 [RHEA:25876]

Sub-pathway: nicotinate D-ribonucleotide from nicotinate
Step 1 of 1: nicotinate phosphoribosyltransferase (EC 6.3.4.21). Genes: GA0070215_10989 (A0A1C4Y0C6)
  5-phospho-alpha-D-ribose 1-diphosphate + nicotinate + ATP + H2O = nicotinate beta-D-ribonucleotide + ADP + phosphate + diphosphate [RHEA:36163]

Sub-pathway: quinolinate from L-kynurenine
Step 1 of 3: kynurenine 3-monooxygenase (EC 1.14.13.9). Genes: kmo (GA0070215_11039, A0A1C4Y8H3)
  L-kynurenine + NADPH + O2 + H(+) = 3-hydroxy-L-kynurenine + NADP(+) + H2O [RHEA:20545]
Step 2 of 3: kynureninase (EC 3.7.1.3). Genes: kynU (GA0070215_11040, A0A1C4Y8L2)
  3-hydroxy-L-kynurenine + H2O = 3-hydroxyanthranilate + L-alanine + H(+) [RHEA:25143]
  L-kynurenine + H2O = anthranilate + L-alanine + H(+) [RHEA:16813]
Step 3 of 3: 3-hydroxyanthranilate 3,4-dioxygenase (EC 1.13.11.6). Genes: nbaC (GA0070215_11032, A0A1C4Y889)
  3-hydroxyanthranilate + O2 = (2Z,4Z)-2-amino-3-carboxymuconate 6-semialdehyde [RHEA:17953]

Sub-pathway: quinolinate from iminoaspartate
Step 1 of 1: quinolinate synthase (EC 2.5.1.72). Genes: nadA (GA0070215_12651, A0A1C5AAD5)
  iminosuccinate + dihydroxyacetone phosphate = quinolinate + phosphate + 2 H2O + H(+) [RHEA:25888]

Sub-pathway: nicotinate D-ribonucleotide from quinolinate
Step 1 of 1: nicotinate-nucleotide diphosphorylase (carboxylating) (EC 2.4.2.19). Genes: GA0070215_1156 (A0A1C4Z6W6)
  nicotinate beta-D-ribonucleotide + CO2 + diphosphate = quinolinate + 5-phospho-alpha-D-ribose 1-diphosphate + 2 H(+) [RHEA:12733]

Sub-pathway: deamido-NAD(+) from nicotinate D-ribonucleotide
Step 1 of 1: nicotinate-nucleotide adenylyltransferase (EC 2.7.7.18). Genes: nadD (GA0070215_12035, A0A1C4ZSB1)
  nicotinate beta-D-ribonucleotide + ATP + H(+) = deamido-NAD(+) + diphosphate [RHEA:22860]

Sub-pathway: NAD(+) from deamido-NAD(+) (L-Gln route)
Step 1 of 1: NAD(+) synthase (glutamine-hydrolyzing) (EC 6.3.5.1). Genes: nadE (GA0070215_13512, A0A1C5AJW5)
  deamido-NAD(+) + L-glutamine + ATP + H2O = L-glutamate + AMP + diphosphate + NAD(+) + H(+) [RHEA:24384]

Pathway: NAD(+) biosynthesis (cofactor biosynthesis) in Micromonospora marina.
